Gut microbiome atlas model msp_1422: Reactions with no subsystem (part 2 of 2)
Organism: unclassified Ruminococcaceae (metagenomic species pangenome msp_1422)
266 reactions.

- Glycerol-3-phosphate + fa12coa → CoA + 1-anteisoheptadecanoyl-sn-glycerol 3-phosphate in the cytosol. anteisoheptadecanoyl-glycerol-3-phosphate O-acyltransferase (EC 2.3.1.15), no gene assigned.
- Glycerol-3-phosphate + fa1coa → CoA + 1-isotetradecanoyl-sn-glycerol 3-phosphate in the cytosol. isotetradecanoyl-glycerol-3-phosphate O-acyltransferase (EC 2.3.1.15), no gene assigned.
- Glycerol-3-phosphate + fa3coa → CoA + 1-isopentadecanoyl-sn-glycerol 3-phosphate in the cytosol. isopentadecanoyl-glycerol-3-phosphate O-acyltransferase (EC 2.3.1.15), no gene assigned.
- Glycerol-3-phosphate + fa4coa → CoA + 1-anteisopentadecanoyl-sn-glycerol 3-phosphate in the cytosol. anteisopentadecanoyl-glycerol-3-phosphate O-acyltransferase (EC 2.3.1.15), no gene assigned.
- Glycerol-3-phosphate + fa6coa → CoA + 1-isohexadecanoyl-sn-glycerol 3-phosphate in the cytosol. isohexadecanoyl-glycerol-3-phosphate O-acyltransferase (EC 2.3.1.15), no gene assigned.
- Glycerol-3-phosphate + CDP-1,2-diisoheptadecanoylglycerol → CMP + Diisoheptadecanoylphosphatidylglycerophosphate in the cytosol. isoheptadecanoyl-CDPdiacylglycerol:sn-glycerol-3-phosphate 3-phosphatidyltransferase (EC 2.7.8.5), no gene assigned.
- Glycerol-3-phosphate + CDP-1,2-dianteisoheptadecanoylglycerol → CMP + Dianteisoheptadecanoylphosphatidylglycerophosphate in the cytosol. anteisoheptadecanoyl-CDPdiacylglycerol:sn-glycerol-3-phosphate 3-phosphatidyltransferase (EC 2.7.8.5), no gene assigned.
- Glycerol-3-phosphate + CDP-1,2-diisotetradecanoylglycerol → CMP + Diisotetradecanoylphosphatidylglycerophosphate in the cytosol. isotetradecanoyl-CDPdiacylglycerol:sn-glycerol-3-phosphate 3-phosphatidyltransferase (EC 2.7.8.5), no gene assigned.
- Glycerol-3-phosphate + CDP-1,2-diisopentadecanoylglycerol → CMP + Diisopentadecanoylphosphatidylglycerophosphate in the cytosol. isopentadecanoyl-CDPdiacylglycerol:sn-glycerol-3-phosphate 3-phosphatidyltransferase (EC 2.7.8.5), no gene assigned.
- Glycerol-3-phosphate + CDP-1,2-dianteisopentadecanoylglycerol → CMP + Dianteisopentadecanoylphosphatidylglycerophosphate in the cytosol. anteisopentadecanoyl-CDPdiacylglycerol:sn-glycerol-3-phosphate 3-phosphatidyltransferase (EC 2.7.8.5), no gene assigned.
- Glycerol-3-phosphate + CDP-1,2-diisohexadecanoylglycerol → CMP + Diisohexadecanoylphosphatidylglycerophosphate in the cytosol. isohexadecanoyl-CDPdiacylglycerol:sn-glycerol-3-phosphate 3-phosphatidyltransferase (EC 2.7.8.5), no gene assigned.
- H2O + 1-tetradec-7-enoyl-sn-glycerol 3-phosphate → H+ + Glycerol-3-phosphate + tetradecenoate in the cytosol. Lysophospholipase L1 (2-acylglycerophosphotidate, n-C14:1) (periplasm) (EC 3.1.1.5), no gene assigned.
- H2O + 1-dodecanoyl-sn-glycerol 3-phosphate → H+ + Glycerol-3-phosphate + ddca in the cytosol. Lysophospholipase L1 (2-acylglycerophosphotidate, n-C12:0) (periplasm) (EC 3.1.1.5), no gene assigned.
- H2O2 + 2 Cl- + 2 RH ⇌ 2 H2O + 2 RCl in the cytosol. Chloride:hydrogen-peroxide oxidoreductase (EC 1.11.1.10), no gene assigned.
- H2O2 + Cl- + RH ⇌ 2 H2O + RCl in the cytosol. chloride:hydrogen-peroxide oxidoreductase (EC 1.11.1.10), no gene assigned.
- NADH + NH3 + 2-Oxo acid → H2O + NAD + alpha-Amino acid in the cytosol. rxn05778 (EC 1.4.1.1, 1.4.1.2, 1.4.1.3, 1.4.1.4, 1.4.1.5, 1.4.1.7, 1.4.1.8, 1.4.1.9, 1.4.1.10, 1.4.1.12, 1.4.1.15, 1.4.1.19, 1.4.1.20), no gene assigned.
- NADPH + NH3 + 2-Oxo acid → H2O + NADP + alpha-Amino acid in the cytosol. rxn05779 (EC 1.4.1.1, 1.4.1.2, 1.4.1.3, 1.4.1.4, 1.4.1.5, 1.4.1.7, 1.4.1.8, 1.4.1.9, 1.4.1.10, 1.4.1.12, 1.4.1.15, 1.4.1.19, 1.4.1.20), no gene assigned.
- NADH + H+ + Ketone → NAD + Secondary alcohol in the cytosol. Secondary_alcohol:NAD+ oxidoreductase (EC 1.1.1.1), no gene assigned.
- 2 S-Adenosyl-L-methionine + S + Dethiobiotin → 2 L-Methionine + BIOT + 2 5'-Deoxyadenosine in the cytosol. Dethiobiotin:sulfur sulfurtransferase (EC 2.8.1.6), no gene assigned.
- 2 H2O + Lecithin → 2 Carboxylic acid + 2 H+ + Glycerophosphocholine in the cytosol. 2-Lysophosphatidylcholine acylhydrolase (EC 3.1.1.5), no gene assigned.
- NADH + H+ + Q → NAD + QH2 in the cytosol. NADH:ubiquinone oxidoreductase (EC 1.6.5.3), no gene assigned.
- S-Adenosyl-L-methionine + DNA adenine → S-Adenosyl-homocysteine + H+ + DNA 6-methylaminopurine in the cytosol. rxn06285 (EC 2.1.1.72), no gene assigned.
- S-Adenosyl-L-methionine + Phospholipid olefinic fatty acid → S-Adenosyl-homocysteine + H+ + Phospholipid cyclopropane fatty acid in the cytosol. S-Adenosyl-L-methionine:unsaturated-phospholipid methyltransferase (EC 2.1.1.79), no gene assigned.
- H2O + (S)-2-Haloacid ⇌ 2 H+ + Halide + (R)-2-Hydroxyacid in the cytosol. (S)-2-haloacid halidohydrolase (EC 3.8.1.2, 3.8.1.10), no gene assigned.
- H2O + S-(2-Hydroxyacyl)glutathione → GSH + 2-Hydroxy carboxylate in the cytosol. S-(2-Hydroxyacyl)glutathione hydrolase (EC 3.1.2.6), no gene assigned.
- H2O + N-Substituted aminoacyl-tRNA → H+ + tRNA + N-Substituted amino acid in the cytosol. Aminoacyl-tRNA aminoacylhydrolase (EC 3.1.1.29), no gene assigned.
- H2O + DGDG → Galactose + MGDG in the cytosol. Digalactosyl-diacylglycerol galactohydrolase (EC 3.2.1.22), no gene assigned.
- H2O + GM1 → Galactose + GM2 in the cytosol. D-Galactosyl-N-acetyl-D-galactosaminyl-(N-acetylneuraminyl)-D- (EC 3.2.1.23), no gene assigned.
- H2O + Cyanoglycoside → D-Glucose + Cyanohydrin in the cytosol. Cyanoglycoside glucohydrolase (EC 3.2.1.21), no gene assigned.
- cis-3-Chloro-2-propene-1-ol → 2 H+ + cis-3-Chloroallyl aldehyde in the cytosol. rxn06889 (EC 1.1.1.1), no gene assigned.
- 2 H+ + O2- + Reduced rubredoxin ⇌ H2O2 + Oxidized rubredoxin in the cytosol. rubredoxin:superoxide oxidoreductase (EC 1.15.1.2), no gene assigned.
- H2O + Amide → NH3 + Carboxylic acid in the cytosol. rxn07056 (EC 3.5.1.1, 3.5.1.2, 3.5.1.3, 3.5.1.4, 3.5.1.5, 3.5.1.6, 3.5.1.12, 3.5.1.19, 3.5.1.20, 3.5.1.29, 3.5.1.30, 3.5.1.35, 3.5.1.38, 3.5.1.42, 3.5.1.43, 3.5.1.44), no gene assigned.
- 2 GTP ⇌ 2 PPi + cdiGMP in the cytosol. rxn07846 (EC 4.6.1.-), no gene assigned.
- NADPH + H+ + 3-oxo-cis-dodec-5-enoyl-[acyl-carrier protein] → NADP + (R)-3-hydroxy-cis-dodec-5-enoyl-[acyl-carrier protein] in the cytosol. 3-oxoacyl-[acyl-carrier-protein] reductase (n-C12:1) (EC 1.1.1.100), no gene assigned.
- NADPH + H+ + 3-oxo-cis-myristol-7-eoyl-[acyl-carrier protein] → NADP + (R)-3-hydroxy-cis-myristol-7-eoyl-[acyl-carrier protein] in the cytosol. 3-oxoacyl-[acyl-carrier-protein] reductase (n-C14:1) (EC 1.1.1.100), no gene assigned.
- NADPH + H+ + 3-oxo-cis-palm-9-eoyl-[acyl-carrier protein] → NADP + (R)-3-hydroxy-cis-palm-9-eoyl-[acyl-carrier protein] in the cytosol. 3-oxoacyl-[acyl-carrier-protein] reductase (n-C16:1) (EC 1.1.1.100), no gene assigned.
- NADPH + H+ + 3-Oxooctadecanoyl-[acyl-carrier protein] → NADP + R-3-Hydroxyoctadecanoyl-acyl-carrierprotein- in the cytosol. 3-oxoacyl-[acyl-carrier-protein] reductase (n-C18:0) (EC 1.1.1.100), no gene assigned.
- NADPH + H+ + 3-oxo-cis-vacc-11-enoyl-[acyl-carrier protein] → NADP + (R)-3-hydroxy-cis-vacc-11-enoyl-[acyl-carrier protein] in the cytosol. 3-oxoacyl-[acyl-carrier-protein] reductase (n-C18:1) (EC 1.1.1.100), no gene assigned.
- NADPH + H+ + Acetoacetyl-ACP → NADP + (R)-3-Hydroxyacyl-[acyl-carrier protein] in the cytosol. 3-oxoacyl-[acyl-carrier-protein] reductase (n-C4:0) (EC 1.1.1.100), no gene assigned.
- S-Adenosyl-L-methionine + S + Dethiobiotin → L-Methionine + H+ + BIOT + 5'-Deoxyadenosine in the cytosol. Biotin synthase (EC 2.8.1.6), no gene assigned.
- 2 S-Adenosyl-L-methionine + phosphatidylethanolamine dihexadec-9enoyl → 2 S-Adenosyl-homocysteine + 3 H+ + cyclopropane phosphatidylethanolamine dihexadec-9,10-cyclo-anoyl in the cytosol. cyclopropane fatty acid synthase (Phosphatidylethanolamine, n-C16:0) (EC 2.1.1.79), no gene assigned.
- 2 S-Adenosyl-L-methionine + Phosphatidylglycerol dihexadec-9-enoyl → 2 S-Adenosyl-homocysteine + 2 H+ + cyclopropane phosphatidylglycerol dihexadec-9,10-cyclo-anoyl in the cytosol. cyclopropane fatty acid synthase (Phosphatidylglycerol, n-C16:0) (EC 2.1.1.79), no gene assigned.
- 2 S-Adenosyl-L-methionine + phosphatidylethanolamine dioctadec-11-enoyl → 2 S-Adenosyl-homocysteine + 3 H+ + cyclopropane phosphatidylethanolamine dioctadec-11,12-cyclo-anoyl in the cytosol. cyclopropane fatty acid synthase (Phosphatidylethanolamine, n-C18:0) (EC 2.1.1.79), no gene assigned.
- 2 S-Adenosyl-L-methionine + Phosphatidylglycerol dioctadec-11-enoyl → 2 S-Adenosyl-homocysteine + 2 H+ + cyclopropane phosphatidylglycerol dioctadec-11,12-cyclo-anoyl in the cytosol. cyclopropane fatty acid synthase (Phosphatidylglycerol, n-C18:0) (EC 2.1.1.79), no gene assigned.
- ATP + 1,2-Diacyl-sn-glycerol didodecanoyl → ADP + 1,2-didodecanoyl-sn-glycerol 3-phosphate in the cytosol. diacylglycerol kinase (n-C12:0) (EC 2.7.1.107), no gene assigned.
- ATP + 1,2-Diacyl-sn-glycerol ditetradecanoyl → ADP + 1,2-ditetradecanoyl-sn-glycerol 3-phosphate in the cytosol. diacylglycerol kinase (n-C14:0) (EC 2.7.1.107), no gene assigned.
- ATP + 1,2-Diacyl-sn-glycerol ditetradec-7-enoyl → ADP + 1,2-ditetradec-7-enoyl-sn-glycerol 3-phosphate in the cytosol. diacylglycerol kinase (n-C14:1) (EC 2.7.1.107), no gene assigned.
- ATP + 1,2-Diacyl-sn-glycerol dihexadecanoyl → ADP + 1,2-dihexadecanoyl-sn-glycerol 3-phosphate in the cytosol. diacylglycerol kinase (n-C16:0) (EC 2.7.1.107), no gene assigned.
- ATP + 1,2-Diacyl-sn-glycerol dihexadec-9-enoyl → ADP + 1,2-dihexadec-9-enoyl-sn-glycerol 3-phosphate in the cytosol. diacylglycerol kinase (n-C16:1) (EC 2.7.1.107), no gene assigned.
- ATP + 1,2-Diacyl-sn-glycerol dioctadecanoyl → ADP + 1,2-dioctadecanoyl-sn-glycerol 3-phosphate in the cytosol. diacylglycerol kinase (n-C18:0) (EC 2.7.1.107), no gene assigned.
- ATP + 1,2-Diacyl-sn-glycerol dioctadec-11-enoyl → ADP + 1,2-dioctadec-11-enoyl-sn-glycerol 3-phosphate in the cytosol. diacylglycerol kinase (n-C18:1) (EC 2.7.1.107), no gene assigned.
- H2O + 1-Acyl-sn-glycero-3-phosphoethanolamine dodecanoyl → H+ + Glycerophosphoethanolamine + ddca in the cytosol. Lysophospholipase L1 (2-acylglycerophosphoethanolamine, n-C12:0) (periplasm) (EC 3.1.1.5), no gene assigned.
- H2O + 1-Acyl-sn-glycero-3-phosphoethanolamine tetradecanoyl → H+ + Glycerophosphoethanolamine + Myristic acid in the cytosol. Lysophospholipase L1 (2-acylglycerophosphoethanolamine, n-C14:0) (periplasm) (EC 3.1.1.5), no gene assigned.
- H2O + 1-Acyl-sn-glycero-3-phosphoethanolamine tetradec-7-enoyl → H+ + Glycerophosphoethanolamine + tetradecenoate in the cytosol. Lysophospholipase L1 (2-acylglycerophosphoethanolamine, n-C14:1) (periplasm) (EC 3.1.1.5), no gene assigned.
- H2O + 1-Acyl-sn-glycero-3-phosphoethanolamine hexadecanoyl → H+ + Palmitate + Glycerophosphoethanolamine in the cytosol. Lysophospholipase L1 (2-acylglycerophosphoethanolamine, n-C16:0) (periplasm) (EC 3.1.1.5), no gene assigned.
- H2O + 1-Acyl-sn-glycero-3-phosphoethanolamine hexadec-9-enoyl → H+ + Glycerophosphoethanolamine + hexadecenoate in the cytosol. Lysophospholipase L1 (2-acylglycerophosphoethanolamine, n-C16:1) (periplasm) (EC 3.1.1.5), no gene assigned.
- H2O + H+ + L-2-Lysophosphatidylethanolamine → Glycerophosphoethanolamine + ocdca in the cytosol. Lysophospholipase L1 (2-acylglycerophosphoethanolamine, n-C18:0) (periplasm) (EC 3.1.1.5), no gene assigned.
- H2O + L-2-Lysophosphatidylethanolamine → H+ + Glycerophosphoethanolamine + octadecenoate in the cytosol. Lysophospholipase L1 (2-acylglycerophosphoethanolamine, n-C18:1) (periplasm) (EC 3.1.1.5), no gene assigned.
- H2O + 1-Acyl-sn-glycero-3-phosphoglycerol dodecanoyl → H+ + ddca + Glycerophosphoglycerol in the cytosol. Lysophospholipase L1 (2-acylglycerophosphoglycerol, n-C12:0) (periplasm) (EC 3.1.1.5), no gene assigned.
- H2O + 1-Acyl-sn-glycero-3-phosphoglycerol tetradecanoyl → H+ + Glycerophosphoglycerol + Myristic acid in the cytosol. Lysophospholipase L1 (2-acylglycerophosphoglycerol, n-C14:0) (periplasm) (EC 3.1.1.5), no gene assigned.
- H2O + 1-Acyl-sn-glycero-3-phosphoglycerol tetradec-7-enoyl → H+ + Glycerophosphoglycerol + tetradecenoate in the cytosol. Lysophospholipase L1 (2-acylglycerophosphoglycerol, n-C14:1) (periplasm) (EC 3.1.1.5), no gene assigned.
- H2O + 1-Acyl-sn-glycero-3-phosphoglycerol hexadecanoyl → H+ + Palmitate + Glycerophosphoglycerol in the cytosol. Lysophospholipase L1 (2-acylglycerophosphoglycerol, n-C16:0) (periplasm) (EC 3.1.1.5), no gene assigned.
- H2O + 1-Acyl-sn-glycero-3-phosphoglycerol hexadec-9-enoyl → H+ + Glycerophosphoglycerol + hexadecenoate in the cytosol. Lysophospholipase L1 (2-acylglycerophosphoglycerol, n-C16:1) (periplasm) (EC 3.1.1.5), no gene assigned.
- H2O + 1-Acyl-sn-glycero-3-phosphoglycerol octadecanoyl → H+ + ocdca + Glycerophosphoglycerol in the cytosol. Lysophospholipase L1 (2-acylglycerophosphoglycerol, n-C18:0) (periplasm) (EC 3.1.1.5), no gene assigned.
- H2O + 1-Acyl-sn-glycero-3-phosphoglycerol octadec-11-enoyl → H+ + Glycerophosphoglycerol + octadecenoate in the cytosol. Lysophospholipase L1 (2-acylglycerophosphoglycerol, n-C18:1) (periplasm) (EC 3.1.1.5), no gene assigned.
- H2O + 2-dodecanoyl-sn-glycerol 3-phosphate → H+ + Glycerol-3-phosphate + ddca in the cytosol. Lysophospholipase L2 (2-acylglycerophosphotidate, n-C12:0) (EC 3.1.1.5), no gene assigned.
- H2O + 2-tetradecanoyl-sn-glycerol 3-phosphate → H+ + Glycerol-3-phosphate + Myristic acid in the cytosol. Lysophospholipase L2 (2-acylglycerophosphotidate, n-C14:0) (EC 3.1.1.5), no gene assigned.
- H2O + 2-tetradec-7-enoyl-sn-glycerol 3-phosphate → H+ + Glycerol-3-phosphate + tetradecenoate in the cytosol. Lysophospholipase L2 (2-acylglycerophosphotidate, n-C14:1) (EC 3.1.1.5), no gene assigned.
- H2O + 2-hexadecanoyl-sn-glycerol 3-phosphate → H+ + Glycerol-3-phosphate + Palmitate in the cytosol. Lysophospholipase L2 (2-acylglycerophosphotidate, n-C16:0) (EC 3.1.1.5), no gene assigned.
- H2O + 2-hexadec-9-enoyl-sn-glycerol 3-phosphate → H+ + Glycerol-3-phosphate + hexadecenoate in the cytosol. Lysophospholipase L2 (2-acylglycerophosphotidate, n-C16:1) (EC 3.1.1.5), no gene assigned.
- H2O + 2-octadecanoyl-sn-glycerol 3-phosphate → H+ + Glycerol-3-phosphate + ocdca in the cytosol. Lysophospholipase L2 (2-acylglycerophosphotidate, n-C18:0) (EC 3.1.1.5), no gene assigned.
- H2O + 2-octadec-11-enoyl-sn-glycerol 3-phosphate → H+ + Glycerol-3-phosphate + octadecenoate in the cytosol. Lysophospholipase L2 (2-acylglycerophosphotidate, n-C18:1) (EC 3.1.1.5), no gene assigned.
- H2O + 2-Acyl-sn-glycero-3-phosphoethanolamine dodecanoyl → H+ + Glycerophosphoethanolamine + ddca in the cytosol. Lysophospholipase L2 (2-acylglycerophosphoethanolamine, n-C12:0) (EC 3.1.1.5), no gene assigned.
- H2O + 2-Acyl-sn-glycero-3-phosphoethanolamine tetradecanoyl → H+ + Glycerophosphoethanolamine + Myristic acid in the cytosol. Lysophospholipase L2 (2-acylglycerophosphoethanolamine, n-C14:0) (EC 3.1.1.5), no gene assigned.
- H2O + 2-Acyl-sn-glycero-3-phosphoethanolamine tetradec-7-enoyl → H+ + Glycerophosphoethanolamine + tetradecenoate in the cytosol. Lysophospholipase L2 (2-acylglycerophosphoethanolamine, n-C14:1) (EC 3.1.1.5), no gene assigned.
- H2O + 2-Acyl-sn-glycero-3-phosphoethanolamine (n-C16:0) → H+ + Palmitate + Glycerophosphoethanolamine in the cytosol. Lysophospholipase L2 (2-acylglycerophosphoethanolamine, n-C16:0) (EC 3.1.1.5), no gene assigned.
- H2O + 2-Acyl-sn-glycero-3-phosphoethanolamine hexadec-9-enoyl → H+ + Glycerophosphoethanolamine + hexadecenoate in the cytosol. Lysophospholipase L2 (2-acylglycerophosphoethanolamine, n-C16:1) (EC 3.1.1.5), no gene assigned.
- H2O + 2-Acyl-sn-glycero-3-phosphoethanolamine (n-C18:0) → H+ + Glycerophosphoethanolamine + ocdca in the cytosol. Lysophospholipase L2 (2-acylglycerophosphoethanolamine, n-C18:0) (EC 3.1.1.5), no gene assigned.
- H2O + 2-Acyl-sn-glycero-3-phosphoethanolamine octadec-11-enoyl → H+ + Glycerophosphoethanolamine + octadecenoate in the cytosol. Lysophospholipase L2 (2-acylglycerophosphoethanolamine, n-C18:1) (EC 3.1.1.5), no gene assigned.
- H2O + 2-Acyl-sn-glycero-3-phosphoglycerol dodecanoyl → H+ + ddca + Glycerophosphoglycerol in the cytosol. Lysophospholipase L2 (2-acylglycerophosphoglycerol, n-C12:0) (EC 3.1.1.5), no gene assigned.
- H2O + 2-Acyl-sn-glycero-3-phosphoglycerol tetradecanoyl → H+ + Glycerophosphoglycerol + Myristic acid in the cytosol. Lysophospholipase L2 (2-acylglycerophosphoglycerol, n-C14:0) (EC 3.1.1.5), no gene assigned.
- H2O + 2-Acyl-sn-glycero-3-phosphoglycerol tetradec-7-enoyl → H+ + Glycerophosphoglycerol + tetradecenoate in the cytosol. Lysophospholipase L2 (2-acylglycerophosphoglycerol, n-C14:1) (EC 3.1.1.5), no gene assigned.
- H2O + 2-Acyl-sn-glycero-3-phosphoglycerol hexadecanoyl → H+ + Palmitate + Glycerophosphoglycerol in the cytosol. Lysophospholipase L2 (2-acylglycerophosphoglycerol, n-C16:0) (EC 3.1.1.5), no gene assigned.
- H2O + 2-Acyl-sn-glycero-3-phosphoglycerol hexadec-9-enoyl → H+ + Glycerophosphoglycerol + hexadecenoate in the cytosol. Lysophospholipase L2 (2-acylglycerophosphoglycerol, n-C16:1) (EC 3.1.1.5), no gene assigned.
- H2O + 2-Acyl-sn-glycero-3-phosphoglycerol octadecanoyl → H+ + ocdca + Glycerophosphoglycerol in the cytosol. Lysophospholipase L2 (2-acylglycerophosphoglycerol, n-C18:0) (EC 3.1.1.5), no gene assigned.
- H2O + 2-Acyl-sn-glycero-3-phosphoglycerol octadec-11-enoyl → H+ + Glycerophosphoglycerol + octadecenoate in the cytosol. Lysophospholipase L2 (2-acylglycerophosphoglycerol, n-C18:1) (EC 3.1.1.5), no gene assigned.
- ATP + L-Lysine + H+ + tRNA(Lys) → PPi + AMP + L-Lysine-tRNA (Lys) in the cytosol. Lysyl-tRNA synthetase (EC 6.1.1.6), no gene assigned.
- H2O + two disacharide linked murein units, pentapeptide crosslinked tetrapeptide (A2pm->D-ala) (middle of chain) ⇌ Ala-Ala + two disacharide linked murein units, tripeptide crosslinked tetrapeptide (A2pm->D-ala) (middle of chain) in the cytosol. murein L,D-carboxypeptidase (murein5px4p) (periplasm) (EC 3.4.17.13), no gene assigned.
- H2O + two linked disacharide pentapeptide murein units (uncrosslinked, middle of chain) ⇌ Ala-Ala + two linked disacharide pentapeptide and tripeptide murein units (uncrosslinked, middle of chain) in the cytosol. murein L,D-carboxypeptidase (murein5p5p) (periplasm) (EC 3.4.17.13), no gene assigned.
- H2O + dIMP → Phosphate + H+ + Deoxyinosine in the cytosol. 5'-nucleotidase (dIMP) (EC 3.1.3.5), no gene assigned.
- H2O + UDP-N-acetyl-D-galactosamine → UMP + N-Acetyl-D-galactosamine 1-phosphate in the cytosol. UDP-N-acetyl-D-galactosamine pyrophosphohydrolase (periplasm) (EC 3.6.1.45), no gene assigned.
- H2O + UDP-N-acetylglucosamine → UMP + N-Acetyl-D-glucosamine1-phosphate in the cytosol. UDP-N-acetyl-D-glucosamine pyrophosphohydrolase (periplasm) (EC 3.6.1.45), no gene assigned.
- H2O + UDP-galactose → UMP + D-Galactose 1-phosphate in the cytosol. UDPgalactose pyrophosphohydrolase (EC 3.6.1.45), no gene assigned.
- H2O + UDPglucuronate → UMP + D-Glucuronate 1-phosphate in the cytosol. UDP-D-glucuronate pyrophosphohydrolase (periplasm) (EC 3.6.1.45), no gene assigned.
- NADH + H+ + L-Sorbose → NAD + D-Gulitol in the cytosol. L-sorbitol dehydrogenase (L-sorbose-producing) (EC 1.1.1.14), no gene assigned.
- Amylose ⇌ Glycogen in the cytosol. 1,4-alpha-glucan branching enzyme (EC 2.4.1.18), no gene assigned.
- Phosphate + H+ + Glycogen ⇌ Glucose-1-phosphate + glycogen(n-1) in the cytosol. cpd00155 phosphorylase (EC 2.4.1.1), no gene assigned.
- Phosphate + H+ + branching glycogen ⇌ Glucose-1-phosphate + glycogen(n-1)branch in the cytosol. glycogen phosphorylase (EC 2.4.1.1), no gene assigned.
- ADPglucose + glycogen(n-1) ⇌ ADP + Glycogen in the cytosol. glycogen synthase (ADPGlc) (EC 2.4.1.21), no gene assigned.
- Glycogen ⇌ branching glycogen in the cytosol. 1,4-alpha-glucan branching enzyme (glycogen -> bglycogen) (EC 2.4.1.18), no gene assigned.
- UDP-glucose + glycogen(n-1) ⇌ UDP + Glycogen in the cytosol. glycogen synthase (UDPGlc) (EC 2.4.1.11), no gene assigned.
- NADH + L-Glutamyl 5-phosphate ⇌ NAD + Phosphate + L-Glutamate5-semialdehyde in the cytosol. glutamate-5-semialdehyde dehydrogenase (EC 1.2.1.41), no gene assigned.
- S + Dethiobiotin → 2 H+ + BIOT in the cytosol. biotin synthase (EC 2.8.1.6), no gene assigned.
- Glycine + H+ + L-Cysteine + D-Xylulose5-phosphate + O-Acetyl-L-homoserine → 3 H2O + CO2 + NH3 + Pyruvate + Acetate + GABA + 4-Methyl-5--2-phosphoethyl-thiazole in the cytosol. thiazole phosphate synthesis (xylulose 5-phosphate), yeast-specific, no gene assigned.
- AIR → Phosphate + Glycolaldehyde + Toxopyrimidine in the cytosol. 4-amino-5-hydroxymethyl-2-methylpyrimidine synthetase, no gene assigned.
- 2,3-Dihydroxy-3-methylvalerate → H2O + (R)-2-Oxo-3-methylpentanoate in the cytosol. dihydroxy-acid dehydratase (2,3-dihydroxy-3-methylpentanoate) (EC 4.2.1.9), no gene assigned.
- Starch ⇌ Dextrin in the cytosol. alpha-amylase (EC 3.2.1.1), no gene assigned.
- NAD + GTP → NADP + GDP in the cytosol. NAD kinase (GTP) (EC 2.7.1.23), no gene assigned.
- NAD + dGTP → NADP + dGDP in the cytosol. NAD kinase (dGTP) (EC 2.7.1.23), no gene assigned.
- NAD + TTP → NADP + dTDP in the cytosol. NAD kinase (dTTP) (EC 2.7.1.23), no gene assigned.
- 45 CDPglycerol + N-Acetyl-beta-D-mannosaminyl-1,4-N-acetyl-D- glucosaminyldiphosphoundecaprenol → 45 CMP + Prenol-45n teichoic acid in the cytosol. CDP-glycerol:poly(glycerophosphate) glycerophosphotransferase (EC 2.7.8.12), no gene assigned.
- ATP + 1,2-Diisoheptadecanoyl-sn-glycerol → ADP + 1,2-diisoheptadecanoyl-sn-glycerol 3-phosphate in the cytosol. isoheptadecanoyl-Diacylglycerol kinase (EC 2.7.1.107), no gene assigned.
- ATP + 1,2-Dianteisoheptadecanoyl-sn-glycerol → ADP + 1,2-dianteisoheptadecanoyl-sn-glycerol 3-phosphate in the cytosol. anteisoheptadecanoyl-Diacylglycerol kinase (EC 2.7.1.107), no gene assigned.
- ATP + 1,2-Diisotetradecanoyl-sn-glycerol → ADP + 1,2-diisotetradecanoyl-sn-glycerol 3-phosphate in the cytosol. isotetradecanoyl-Diacylglycerol kinase (EC 2.7.1.107), no gene assigned.
- ATP + 1,2-Diisopentadecanoyl-sn-glycerol → ADP + 1,2-diisopentadecanoyl-sn-glycerol 3-phosphate in the cytosol. isopentadecanoyl-Diacylglycerol kinase (EC 2.7.1.107), no gene assigned.
- ATP + 1,2-Dianteisopentadecanoyl-sn-glycerol → ADP + 1,2-dianteisopentadecanoyl-sn-glycerol 3-phosphate in the cytosol. anteisopentadecanoyl-Diacylglycerol kinase (EC 2.7.1.107), no gene assigned.
- ATP + 1,2-Diisohexadecanoyl-sn-glycerol → ADP + 1,2-diisohexadecanoyl-sn-glycerol 3-phosphate in the cytosol. isohexadecanoyl-Diacylglycerol kinase (EC 2.7.1.107), no gene assigned.
- 24 CDPglycerol + Diglucosyl-1,2 dipalmitoylglycerol → 24 CMP + Palmitoyllipoteichoic acid (n=24), linked, unsubstituted in the cytosol. palmitoyl-lipoteichoic acid synthesis (n=24), linked, unsubstituted (EC 2.7.8.12), no gene assigned.
- 24 CDPglycerol + Diglucosyl-1,2 dimyristoylglycerol → 24 CMP + Myristoyllipoteichoic acid (n=24), linked, unsubstituted in the cytosol. myristoyl-lipoteichoic acid synthesis (n=24), linked, unsubstituted (EC 2.7.8.12), no gene assigned.
- 24 CDPglycerol + Diglucosyl-1,2 distearoylglycerol → 24 CMP + Stearoyllipoteichoic acid (n=24), linked, unsubstituted in the cytosol. stearoyl-lipoteichoic acid synthesis (n=24), linked, unsubstituted (EC 2.7.8.12), no gene assigned.
- 24 CDPglycerol + Diglucosyl-1,2 diisoheptadecanoylglycerol → 24 CMP + Isoheptadecanoyllipoteichoic acid (n=24), linked, unsubstituted in the cytosol. isoheptadecanoyl-lipoteichoic acid synthesis (n=24), linked, unsubstituted (EC 2.7.8.12), no gene assigned.
- 24 CDPglycerol + Diglucosyl-1,2 dianteisoheptadecanoylglycerol → 24 CMP + Anteisoheptadecanoyllipoteichoic acid (n=24), linked, unsubstituted in the cytosol. anteisoheptadecanoyl-lipoteichoic acid synthesis (n=24), linked, unsubstituted (EC 2.7.8.12), no gene assigned.
- 24 CDPglycerol + Diglucosyl-1,2 diisotetradecanoylglycerol → 24 CMP + Isotetradecanoyllipoteichoic acid (n=24), linked, unsubstituted in the cytosol. isotetradecanoyl-lipoteichoic acid synthesis (n=24), linked, unsubstituted (EC 2.7.8.12), no gene assigned.
- 24 CDPglycerol + Diglucosyl-1,2 diisopentadecanoylglycerol → 24 CMP + Isopentadecanoyllipoteichoic acid (n=24), linked, unsubstituted in the cytosol. isopentadecanoyl-lipoteichoic acid synthesis (n=24), linked, unsubstituted (EC 2.7.8.12), no gene assigned.
- 24 CDPglycerol + Diglucosyl-1,2 dianteisopentadecanoylglycerol → 24 CMP + Anteisopentadecanoyllipoteichoic acid (n=24), linked, unsubstituted in the cytosol. anteisopentadecanoyl-lipoteichoic acid synthesis (n=24), linked, unsubstituted (EC 2.7.8.12), no gene assigned.
- 24 CDPglycerol + Diglucosyl-1,2 diisohexadecanoylglycerol → 24 CMP + Isohexadecanoyllipoteichoic acid (n=24), linked, unsubstituted in the cytosol. isohexadecanoyl-lipoteichoic acid synthesis (n=24), linked, unsubstituted (EC 2.7.8.12), no gene assigned.
- Fe2+ + Protoporphyrin ⇌ Heme + 2 H+ in the cytosol. ferrochelatase, no gene assigned.
- PPi + AICAR ⇌ PRPP + C04051 in the cytosol. adenine phosphoribosyltransferase (EC 2.4.2.7), no gene assigned.
- H2O + Crotonyl-CoA ⇌ 3-Hydroxybutyryl-CoA in the cytosol. 3-Hydroxybutyryl-CoA-hydratase, no gene assigned.
- NAD + 3-Hydroxybutyryl-CoA ⇌ NADH + H+ + Acetoacetyl-CoA in the cytosol. 3-Hydroxybutyryl-CoA-reductase, no gene assigned.
- 4-Aminobutanal + 1,3-Propanediamine + FADH2 → H2O + FAD + Spermidine in the cytosol. Spermidine dehydrogenase, no gene assigned.
- 2 Undecaprenyl-diphospho-N-acetylmuramoyl--N-acetylglucosamine-L-ala-D-glu-meso-2-6-diaminopimeloyl-D-ala-D-ala → 2 H+ + 2 Bactoprenyl diphosphate + two linked disacharide pentapeptide murein units (uncrosslinked, middle of chain) in the cytosol. Peptidoglycan subunit synthesis, no gene assigned.
- ATP + tRNA uridine + C15812 ⇌ PPi + AMP + C15811 + tRNA containing s2U in the cytosol. [enzyme]-S-sulfanylcysteine:tRNA-uridine sulfurtransferase(ATP-hydrolysing) (EC 2.8.1.4), no gene assigned.